Arginine and proline metabolism in Bacillus paralicheniformis ATCC 9945a
Subsystem of AGORA2 Bacillus paralicheniformis ATCC 9945a, a genome-scale metabolic model of Bacillus paralicheniformis ATCC 9945a, version 2.01. It holds 34 reactions and 39 genes.

- 5-Deoxyadenosine + H2O => 5-deoxyribose + Adenine in the cytosol. 5-deoxyadenosine nuclosidase, no gene assigned.
- N(2)-acetyl-L-ornithine + 2-Oxoglutarate <=> 2-acetamido-5-oxopentanoate + L-glutamate in the cytosol. acetylornithine transaminase (EC 2.6.1.11), encoded by BALI_RS06555.
- ATP + L-glutamate => ADP + L-Glutamate 5-phosphate in the cytosol. glutamate 5-kinase (EC 2.7.2.11), encoded by BALI_RS07615 or BALI_RS10805.
- L-Glutamate 5-phosphate + H+ + NADPH <=> L-Glutamate 5-semialdehyde + NADP+ + phosphate in the cytosol. Glutamate-5-semialdehyde dehydrogenase, reversible (EC 1.2.1.41), encoded by BALI_RS10800 or BALI_RS07620.
- N(2)-acetyl-L-ornithine + L-glutamate <=> N-acetyl-L-glutamate(2-) + Ornithine in the cytosol. ornithine transacetylase (EC 2.3.1.35), encoded by BALI_RS06545.
- N-acetyl-L-glutamate(2-) + ATP => N-acetyl-L-gamma-glutamyl phosphate(3-) + ADP in the cytosol. acetylglutamate kinase (EC 2.7.2.8), encoded by BALI_RS06550.
- 2-Oxoglutarate + Ornithine => L-Glutamate 5-semialdehyde + L-glutamate in the cytosol. ornithine transaminase (EC 2.6.1.13), encoded by BALI_RS02145.
- S-Adenosyl-L-methionine + H+ => S-Adenosylmethioninamine + CO2 in the cytosol. Adenosylmethionine Decarboxylase (EC 4.1.1.50), encoded by BALI_RS15350.
- Allophanate + H2O + 3 H+ => 2 CO2 + 2 Ammonium in the cytosol. allophanate hydrolase (EC 3.5.1.54), encoded by BALI_RS02565 and BALI_RS02560.
- 4-Guanidinobutanamide + H2O => 4-Guanidinobutanoate + Ammonium in the cytosol. amidase (EC 3.5.1.4), encoded by BALI_RS07795.
- H2O + 2-Phenylacetamide => Ammonium + phenylacetate in the cytosol. amidase (EC 3.5.1.4), encoded by BALI_RS07795.
- Acetamide + H2O => Acetate + Ammonium in the cytosol. amidase (EC 3.5.1.4), encoded by BALI_RS07795.
- Acrylamide + H2O => acrylate + Ammonium in the cytosol. amidase (EC 3.5.1.4), encoded by BALI_RS07795.
- L-arginine + H2O => L-citrulline + Ammonium in the cytosol. Arginine deiminase (EC 3.5.3.6), encoded by BALI_RS20505.
- L-arginine + H+ => agmatinium(2+) + CO2 in the cytosol. arginine decarboxylase (EC 4.1.1.19), encoded by BALI_RS08380.
- agmatinium(2+) + H2O => Putrescine + Urea in the cytosol. agmatinase (EC 3.5.3.11), encoded by BALI_RS19650.
- H2O + 2 H+ + Urea => CO2 + 2 Ammonium in the cytosol. urease (EC 3.5.1.5), encoded by (BALI_RS09915 and BALI_RS09905 and BALI_RS09910) or (BALI_RS09920 and BALI_RS09925 and BALI_RS09935 and BALI_RS09930).
- ATP + CO2 + Ammonium <=> ADP + Carbamoyl phosphate + 2 H+ in the cytosol. Carbamate kinase (EC 2.7.2.2), encoded by BALI_RS20520 or BALI_RS06145.
- 2-Oxoglutarate + erythro-4-hydroxy-L-glutamate(1-) => 4-hydroxy-2-oxoglutarate(2-) + L-glutamate in the cytosol. L-Erythro-4-Hydroxyglutamate:2-Oxoglutarate Aminotransferase (EC 2.6.1.1), encoded by BALI_RS11955.
- 4-hydroxy-2-oxoglutarate(2-) <=> glyoxylate + Pyruvate in the cytosol. 2-dehydro-3-deoxy-phosphogluconate aldolase (EC 4.1.2.14), encoded by (BALI_RS18890 or BALI_RS20115) and (BALI_RS18890 or BALI_RS20115).
- 5-Methylthioadenosine + H2O => 5-Methylthio-D-ribose + Adenine in the cytosol. methylthioadenosine nucleosidase (EC 3.2.2.16), encoded by BALI_RS14455 and BALI_RS14455.
- 5-Methylthio-D-ribose + ATP => 5-Methylthio-5-deoxy-D-ribose 1-phosphate + ADP + H+ in the cytosol. 5-methylthioribose kinase (EC 2.7.1.100), encoded by BALI_RS07790.
- 5-Methylthio-5-deoxy-D-ribose 1-phosphate <=> 5-Methylthio-5-deoxy-D-ribulose 1-phosphate in the cytosol. 5-Methylthioribose-1-Phosphate Isomerase (EC 5.3.1.23), encoded by BALI_RS07785.
- 5-Methylthio-5-deoxy-D-ribulose 1-phosphate => 2,3-diketo-5-methylthio-1-phosphopentane + H2O in the cytosol. 5-Methylthio-5-Deoxy-D-Ribulose 1-Phosphate Dehydratase (EC 4.2.1.109), encoded by BALI_RS07810 or BALI_RS07815.
- L-arginine + H+ + NADPH + O2 => H2O + NADP+ + N-(omega)-Hydroxyarginine in the cytosol. Nitric Oxide Synthase (Intermediate Forming) (EC 1.14.13.39), encoded by BALI_RS04365.
- NADPH + 2 N-(omega)-Hydroxyarginine + 2 O2 => 2 L-citrulline + 2 H2O + H+ + NADP+ + 2 Nitric oxide in the cytosol. N-(omega)-Hydroxyarginine,NADPH:oxygen oxidoreductase (nitric-oxide-forming) (EC 1.14.13.165), encoded by BALI_RS04365.
- NADP+ + L-proline <=> 1-Pyrroline-5-carboxylate + 2 H+ + NADPH in the cytosol. L-ProlineNADP+ 5-oxidoreductase (EC 1.5.1.2), encoded by BALI_RS07495 or (BALI_RS10810 or BALI_RS12825) or BALI_RS13850.
- NAD+ + L-proline => 1-Pyrroline-5-carboxylate + 2 H+ + NADH in the cytosol. L-ProlineNAD+ 5-Oxidoreductase (EC 1.5.1.2, 1.5.99.8), encoded by BALI_RS07495 or (BALI_RS12825 or BALI_RS10810).
- FAD + L-proline => 1-Pyrroline-5-carboxylate + FADH2 + H+ in the cytosol. Proline Dehydrogenase (EC 1.5.-.-, 1.5.99.8), encoded by BALI_RS01925.
- Acetyl-CoA + Spermidine => N(1)-acetylspermidinium(2+) + CoA + H+ in the cytosol. Spermidine acetyltransferase (EC 2.3.1.57), encoded by BALI_RS10100.
- Acetyl-CoA + Spermidine => CoA + H+ + N(8)-acetylspermidinium(2+) in the cytosol. Spermidine acetyltransferase (N8) (EC 2.3.1.57, 2.6.1.29), encoded by BALI_RS10100.
- L-1-Pyrroline-3-hydroxy-5-carboxylate + 2 H+ + NADH <=> trans-4-hydroxy-L-proline + NAD+ in the cytosol. L-hydroxyproline oxidase (NAD), reversible (EC 1.5.1.2, 1.5.1.12), encoded by BALI_RS07495.
- L-1-Pyrroline-3-hydroxy-5-carboxylate + 2 H+ + NADPH <=> trans-4-hydroxy-L-proline + NADP+ in the cytosol. L-hydroxyproline oxidase (NADP), reversible (EC 1.5.1.2, 1.5.1.12), encoded by BALI_RS07495.
- trans-4-hydroxy-L-proline + FAD => L-1-Pyrroline-3-hydroxy-5-carboxylate + FADH2 + H+ in the cytosol. Proline dehydrogenase (trans-4-Hydroxy-L-proline), irreversible, encoded by BALI_RS01925.